CTP biosynthesis via salvage pathway in Ophiocordyceps australis

Class: Pyrimidine metabolism. Proteins placed by automatic annotation (unreviewed entries).

Sub-pathway: CTP from cytidine
Step 1 of 3: uridine/cytidine kinase (EC 2.7.1.48). Genes: CDD81_5497 (A0A2C5Y908), CDD82_7118 (A0A2C5ZR34)
  cytidine + ATP = CMP + ADP + H(+) [RHEA:24674]
  uridine + ATP = UMP + ADP + H(+) [RHEA:16825]
